A KEGG organism pathway
Organism: Marinobacter nauticus ATCC 49840 (Prokaryotes > Bacteria > other Gammaproteobacteria > Marinobacter)
Derived from the reference map by orthology, which does not show that the pathway is active here.

## Reactions
* L-Tyrosine <=> 3-(4-Hydroxyphenyl)pyruvate. L-Tyrosine + 2-Oxoglutarate <=> 3-(4-Hydroxyphenyl)pyruvate + L-Glutamate (R00734, EC 2.6.1.1, 2.6.1.9). Catalysed by aspartate aminotransferase: aspC (MARHY2247), aspC (MARHY3398); histidinol-phosphate aminotransferase: hisC (MARHY2584), MARHY2257.
* 2,4-Dihydroxyhept-2-enedioate => Succinate semialdehyde. Succinate semialdehyde + Pyruvate <=> 2,4-Dihydroxyhept-2-enedioate (R01647, EC 4.1.2.52). Catalysed by 4-hydroxy-2-oxoheptanedioate aldolase: MARHY0650.
* Succinate semialdehyde => Succinate. Succinate semialdehyde + NAD+ + H2O <=> Succinate + NADH + H+ (R00713, EC 1.2.1.16). Catalysed by succinate-semialdehyde dehydrogenase / glutarate-semialdehyde dehydrogenase: gabD (MARHY3552).
* Succinate semialdehyde => Succinate. Succinate semialdehyde + NADP+ + H2O <=> Succinate + NADPH + H+ (R00714, EC 1.2.1.16, 1.2.1.79). Catalysed by succinate-semialdehyde dehydrogenase / glutarate-semialdehyde dehydrogenase: gabD.
* 3,4-Dihydroxyphenylethyleneglycol <=> 3,4-Dihydroxymandelaldehyde. 3,4-Dihydroxyphenylethyleneglycol + NAD+ <=> 3,4-Dihydroxymandelaldehyde + NADH + H+ (R04880, EC 1.1.1.1). Catalysed by alcohol dehydrogenase: MARHY2231; S-(hydroxymethyl)glutathione dehydrogenase / alcohol dehydrogenase: frmA (MARHY0268), frmA (MARHY0975).

Name of this pathway: Tyrosine metabolism - Marinobacter nauticus ATCC 49840
KEGG pathway mhc00350
Class: Metabolism > Amino acid metabolism
